Glycolysis in Helcococcus ovis

Class: Carbohydrate degradation. Proteins placed by automatic annotation (unreviewed entries).

Sub-pathway: D-glyceraldehyde 3-phosphate and glycerone phosphate from D-glucose
Step 2 of 4: glucose-6-phosphate isomerase (EC 5.3.1.9). Genes: pgi (EQF91_05735, A0A4R9C0N2)
  alpha-D-glucose 6-phosphate = beta-D-fructose 6-phosphate [RHEA:11816]
Step 3 of 4: diphosphate--fructose-6-phosphate 1-phosphotransferase (EC 2.7.1.90). Genes: pfp (EQF91_07815, A0A4R9C019), pfp (EQF91_01500, A0A4R9C450)
  beta-D-fructose 6-phosphate + diphosphate = beta-D-fructose 1,6-bisphosphate + phosphate + H(+) [RHEA:13613]
Step 3 of 4: 6-phosphofructokinase (EC 2.7.1.11). Genes: pfkA (EQF91_06565, A0A4R9C2M6)
  beta-D-fructose 6-phosphate + ATP = beta-D-fructose 1,6-bisphosphate + ADP + H(+) [RHEA:16109]

Sub-pathway: D-glyceraldehyde 3-phosphate from glycerone phosphate
Step 1 of 1: triose-phosphate isomerase (EC 5.3.1.1). Genes: tpiA (EQF91_05130, A0A4R9C0W4)
  D-glyceraldehyde 3-phosphate = dihydroxyacetone phosphate [RHEA:18585]

Sub-pathway: pyruvate from D-glyceraldehyde 3-phosphate
Step 2 of 5: phosphoglycerate kinase (EC 2.7.2.3). Genes: pgk (EQF91_05135, A0A4R9C2J9)
  (2R)-3-phosphoglycerate + ATP = (2R)-3-phospho-glyceroyl phosphate + ADP [RHEA:14801]
Step 3 of 5: phosphoglycerate mutase (2,3-diphosphoglycerate-dependent) (EC 5.4.2.11); phosphoglycerate mutase (2,3-diphosphoglycerate-independent) (EC 5.4.2.12). Genes: gpmA (EQF91_05865, A0A4R9C3B5)
  (2R)-2-phosphoglycerate = (2R)-3-phosphoglycerate [RHEA:15901]
Step 4 of 5: phosphopyruvate hydratase (EC 4.2.1.11). Genes: eno (EQF91_05125, A0A4R9C1C3)
  (2R)-2-phosphoglycerate = phosphoenolpyruvate + H2O [RHEA:10164]
Step 5 of 5: pyruvate kinase (EC 2.7.1.40). Genes: pyk (EQF91_06570, A0A4R9C1L4)
  pyruvate + ATP = phosphoenolpyruvate + ADP + H(+) [RHEA:18157]
